A KEGG organism pathway
Organism: Larus michahellis (yellow-legged gull) (Eukaryotes > Animals > Birds > other Neoaves)
The steps and any description are KEGG's general ones. This genome's genes are matched to them by orthology.
Only part of this genome's gene assignments is listed here.

Interactions and regulation (reference wiring, genes placed by orthology)
- DNASE2B indirectly inhibits DNA.
- DNA activates CGAS.
- DNA indirectly activates RIGI.
- CGAS induces expression of Cyclic GMP-AMP.
- RIGI activates MAVS.
- MAVS indirectly activates NFKB1/RELA.
- NFKB1/RELA induces expression of IL6.
- SAMHD1 indirectly inhibits DNA.
- ADAR indirectly inhibits DNA.
- ZDHHC1 activates TBK1.
- TBK1 binds IRF7.
- IRF7 induces expression of 141736217 [IFNA] and 141736172 [IFNB].
- RIPK1 activates IKBKG/CHUK/IKBKB by phosphorylation.
- IKBKG/CHUK/IKBKB phosphorylates NFKBIB.
- NFKBIB dissociates from NFKB1/RELA.
- NFKB1/RELA induces expression of 141746722 [CCL5].
- CASP8 activates CASP3/CASP7/141733481 [CASP7].
- CASP3/CASP7/141733481 [CASP7] activates GSDME.
- 141746517 [CASP1] activates 141733292 [IL1B] and IL18.

Genes
- DNASE2B (141747845): deoxyribonuclease II [K01158; EC 3.1.22.1]
- 141746517: caspase-1-like isoform X1 [K01370; EC 3.4.22.36]
- CASP3 (141743635): caspase 3 [K02187; EC 3.4.22.56]
- FADD (141742876): FAS-associated death domain protein [K02373]
- NFKB1 (141744130): nuclear factor NF-kappa-B p105 subunit [K02580]
- NFKBIB (141734961): NF-kappa-B inhibitor beta [K02581]
- RIPK1 (141739222): receptor-interacting serine/threonine-protein kinase 1 [K02861; EC 2.7.11.1]
- POLR2L (141742699): DNA-directed RNA polymerases I, II, and III subunit RPABC5 [K03007]
- POLR2K (141739726): DNA-directed RNA polymerases I, II, and III subunit RPABC4 [K03009]
- POLR2E (141734153): DNA-directed RNA polymerases I, II, and III subunit RPABC1 [K03013]
- POLR2F (141740473): DNA-directed RNA polymerases I, II, and III subunit RPABC2 [K03014]
- POLR2H (141744610): DNA-directed RNA polymerases I, II, and III subunit RPABC3 [K03016]
- POLR3A (141744575): DNA-directed RNA polymerase III subunit RPC1 [K03018; EC 2.7.7.6]
- POLR3K (141747106): DNA-directed RNA polymerase III subunit RPC11 [K03019]
- POLR1D (141748930): DNA-directed RNA polymerases I and III subunit RPAC2 [K03020]
- POLR3B (141741065): DNA-directed RNA polymerase III subunit RPC2 [K03021; EC 2.7.7.6]
- POLR3H (141739860): DNA-directed RNA polymerase III subunit RPC8 [K03022]
- POLR3G (141736544): DNA-directed RNA polymerase III subunit RPC7 [K03024]
- POLR3F (141740332): DNA-directed RNA polymerase III subunit RPC6 [K03025]
- POLR3D (141733398): DNA-directed RNA polymerase III subunit RPC4 [K03026]
- POLR1C (141740707): DNA-directed RNA polymerases I and III subunit RPAC1 [K03027]
- 141733481: caspase 7 [K04397; EC 3.4.22.60]
- CASP7 (141745140): caspase 7 [K04397; EC 3.4.22.60]
- CASP8 (141746665): caspase 8 [K04398; EC 3.4.22.61]
- CHUK (141745203): inhibitor of nuclear factor kappa-B kinase subunit alpha [K04467; EC 2.7.11.10]
- 141733292: interleukin 1 beta [K04519]
- RELA (141735351): transcription factor p65 [K04735]
- IL6 (141738825): interleukin 6 [K05405]
- TBK1 (141737517): (RefSeq) serine/threonine-protein kinase TBK1 [K05410; EC 2.7.11.10]
- 141736217: interferon alpha [K05414]
- 141736172: interferon beta [K05415]
- IL18 (141732311): interleukin 18 [K05482]
- IKBKB (141733359): inhibitor of nuclear factor kappa-B kinase subunit beta [K07209; EC 2.7.11.10]
- IKBKG (141737289): inhibitor of nuclear factor kappa-B kinase subunit gamma [K07210]
- MLKL (141743159): mixed lineage kinase domain-like [K08849; EC 2.7.11.1]
- IRF7 (141742688): interferon regulatory factor 7 [K09447]
- 141746722: C-C motif chemokine 5 [K12499]
- RIGI (141735911): ATP-dependent RNA helicase DDX58 [K12646; EC 5.6.2.6]
- MAVS (141743330): mitochondrial antiviral-signaling protein [K12648]
- 141735325: apoptosis-associated speck-like protein containing a CARD [K12799]
- ADAR (141734533): double-stranded RNA-specific adenosine deaminase [K12968; EC 3.5.4.37]
- POLR3E (141747617): DNA-directed RNA polymerase III subunit RPC5 [K14721]
- G3BP1 (141750064): Ras GTPase-activating protein-binding protein 1 [K17265; EC 5.6.2.5, 5.6.2.3]
- CGAS (141741224): cyclic GMP-AMP synthase [K17834; EC 2.7.7.86]
- ZDHHC1 (141742008): (RefSeq) palmitoyltransferase ZDHHC1 [K20027; EC 2.3.1.225]
- GSDME (141738843): gasdermin-E [K22146]
- SAMHD1 (141750259): deoxynucleoside triphosphate triphosphohydrolase SAMHD1 [K22544; EC 3.1.5.-]

The pathway described above: Cytosolic DNA-sensing pathway - Larus michahellis (yellow-legged gull)
KEGG pathway lmic04623
Class: Organismal Systems > Immune system
